Glyoxylate cycle in Amborella trichopoda

Class: Carbohydrate metabolism. Proteins placed by automatic annotation (unreviewed entries).

Sub-pathway: (S)-malate from isocitrate
Step 1 of 2: isocitrate lyase (EC 4.1.3.1). Genes: AMTR_s00004p00244040 (W1NEA3), AMTR_s00004p00247810 (W1NEA8), AMTR_s00004p00247630 (W1NF26)
  D-threo-isocitrate = glyoxylate + succinate [RHEA:13245]
Step 2 of 2: malate synthase (EC 2.3.3.9). Genes: AMTR_s00049p00110770 (W1PZY1)
  glyoxylate + acetyl-CoA + H2O = (S)-malate + CoA + H(+) [RHEA:18181]
